Organism: Ochrobactrum quorumnocens. Proteins placed by automatic annotation (unreviewed entries).

Sub-pathway: dinitrogen from nitrate
Step 2 of 4: nitrite reductase (NO-forming) (EC 1.7.2.1). Genes: nirK (F3W84_01240, A0A5N1K4H8)
  nitric oxide + Fe(III)-[cytochrome c] + H2O = Fe(II)-[cytochrome c] + nitrite + 2 H(+) [RHEA:15233]

Pathway: nitrate reduction (denitrification) (nitrogen metabolism) in Ochrobactrum quorumnocens.
